MapMan bin: Protein homeostasis > ubiquitin-proteasome system > ubiquitin-fold protein conjugation > Cullin-based ubiquitylation complexes > CUL3-BTB E3 ubiquitin ligase complexes > BTB/POZ substrate adaptor activities > substrate adaptor (DOT3)
Species: Physcomitrium patens
Database: MapMan bin assignment (PLAZA 5.0)
Identifier: 19.2.2.8.2.2.10
Parent bin: Protein homeostasis > ubiquitin-proteasome system > ubiquitin-fold protein conjugation > Cullin-based ubiquitylation complexes > CUL3-BTB E3 ubiquitin ligase complexes > BTB/POZ substrate adaptor activities

Genes assigned to this bin (1):
- LOC112274340 (BTB/POZ domain-containing protein At5g48800)
